# ONIVA04G12200 targets (part 1 of 2)

Organism: Oryza nivara
Source: PlantRegMap
Method: promoter scan with the factor's binding motif, no further support

Genes with the motif in their promoter (2393):
EPlONIG00000000004 EPlONIG00000000023 EPlONIG00000000090 EPlONIG00000000101 EPlONIG00000000126 EPlONIG00000000621 EPlONIG00000000644 EPlONIG00000000696 EPlONIG00000000850 EPlONIG00000000957 EPlONIG00000001179 EPlONIG00000001258 EPlONIG00000001363 EPlONIG00000001402 EPlONIG00000001504 EPlONIG00000001698 EPlONIG00000001731 EPlONIG00000001830 EPlONIG00000001841 EPlONIG00000001861 EPlONIG00000001882 EPlONIG00000001957 ONIVA01G00480 ONIVA01G00800 ONIVA01G01100
ONIVA01G01240 ONIVA01G01260 ONIVA01G01330 ONIVA01G01410 ONIVA01G01500 ONIVA01G01540 ONIVA01G01940 ONIVA01G01950 ONIVA01G02110 ONIVA01G02450 ONIVA01G02770 ONIVA01G02990 ONIVA01G03030 ONIVA01G03190 ONIVA01G03650 ONIVA01G03740 ONIVA01G03760 ONIVA01G03960 ONIVA01G03980 ONIVA01G04100 ONIVA01G04200 ONIVA01G04210 ONIVA01G04220 ONIVA01G04320 ONIVA01G04360
ONIVA01G04570 ONIVA01G04600 ONIVA01G04820 ONIVA01G04930 ONIVA01G04970 ONIVA01G04990 ONIVA01G05220 ONIVA01G05250 ONIVA01G05270 ONIVA01G05310 ONIVA01G05450 ONIVA01G05490 ONIVA01G05520 ONIVA01G05660 ONIVA01G05730 ONIVA01G05900 ONIVA01G05910 ONIVA01G06060 ONIVA01G06410 ONIVA01G06510 ONIVA01G06710 ONIVA01G06720 ONIVA01G06850 ONIVA01G07050 ONIVA01G07060
ONIVA01G07220 ONIVA01G07650 ONIVA01G07660 ONIVA01G07770 ONIVA01G07970 ONIVA01G08230 ONIVA01G08380 ONIVA01G08390 ONIVA01G08530 ONIVA01G08540 ONIVA01G08570 ONIVA01G08830 ONIVA01G08860 ONIVA01G08870 ONIVA01G09250 ONIVA01G09670 ONIVA01G09820 ONIVA01G09880 ONIVA01G09950 ONIVA01G10210 ONIVA01G10540 ONIVA01G10550 ONIVA01G10650 ONIVA01G10670 ONIVA01G10730
ONIVA01G10840 ONIVA01G10870 ONIVA01G11060 ONIVA01G11150 ONIVA01G11270 ONIVA01G11360 ONIVA01G11600 ONIVA01G11750 ONIVA01G11830 ONIVA01G12150 ONIVA01G12220 ONIVA01G12450 ONIVA01G12500 ONIVA01G12730 ONIVA01G12970 ONIVA01G13150 ONIVA01G13320 ONIVA01G13590 ONIVA01G13720 ONIVA01G13770 ONIVA01G13780 ONIVA01G13980 ONIVA01G14040 ONIVA01G14090 ONIVA01G14160
ONIVA01G14420 ONIVA01G14530 ONIVA01G14700 ONIVA01G14850 ONIVA01G14860 ONIVA01G14990 ONIVA01G15860 ONIVA01G15880 ONIVA01G15960 ONIVA01G16060 ONIVA01G16080 ONIVA01G16210 ONIVA01G16550 ONIVA01G16880 ONIVA01G17710 ONIVA01G18090 ONIVA01G18140 ONIVA01G18830 ONIVA01G19060 ONIVA01G19080 ONIVA01G19140 ONIVA01G19220 ONIVA01G19910 ONIVA01G20200 ONIVA01G20610
ONIVA01G20660 ONIVA01G21200 ONIVA01G21360 ONIVA01G21450 ONIVA01G21460 ONIVA01G21560 ONIVA01G21570 ONIVA01G21630 ONIVA01G22120 ONIVA01G22140 ONIVA01G22560 ONIVA01G22620 ONIVA01G22630 ONIVA01G22650 ONIVA01G22690 ONIVA01G22720 ONIVA01G22920 ONIVA01G23050 ONIVA01G23110 ONIVA01G23400 ONIVA01G23600 ONIVA01G23710 ONIVA01G23760 ONIVA01G23810 ONIVA01G24020
ONIVA01G24080 ONIVA01G24260 ONIVA01G24450 ONIVA01G24480 ONIVA01G24490 ONIVA01G24500 ONIVA01G24790 ONIVA01G25190 ONIVA01G25210 ONIVA01G25470 ONIVA01G25530 ONIVA01G25610 ONIVA01G25640 ONIVA01G26000 ONIVA01G26060 ONIVA01G26080 ONIVA01G26100 ONIVA01G26310 ONIVA01G26420 ONIVA01G26440 ONIVA01G26450 ONIVA01G26610 ONIVA01G26620 ONIVA01G27120 ONIVA01G27170
ONIVA01G27360 ONIVA01G27610 ONIVA01G27700 ONIVA01G28400 ONIVA01G28630 ONIVA01G28780 ONIVA01G28820 ONIVA01G28920 ONIVA01G29420 ONIVA01G29430 ONIVA01G29620 ONIVA01G29850 ONIVA01G29910 ONIVA01G29980 ONIVA01G30410 ONIVA01G30480 ONIVA01G30660 ONIVA01G30750 ONIVA01G31020 ONIVA01G31040 ONIVA01G31530 ONIVA01G31620 ONIVA01G31790 ONIVA01G31890 ONIVA01G31910
ONIVA01G32520 ONIVA01G32550 ONIVA01G32580 ONIVA01G32660 ONIVA01G32980 ONIVA01G33770 ONIVA01G33890 ONIVA01G34090 ONIVA01G34110 ONIVA01G34200 ONIVA01G34230 ONIVA01G34240 ONIVA01G34300 ONIVA01G34470 ONIVA01G34490 ONIVA01G34500 ONIVA01G34510 ONIVA01G34690 ONIVA01G34770 ONIVA01G34870 ONIVA01G34980 ONIVA01G35100 ONIVA01G35130 ONIVA01G35340 ONIVA01G35350
ONIVA01G35380 ONIVA01G35480 ONIVA01G35530 ONIVA01G35760 ONIVA01G36540 ONIVA01G36710 ONIVA01G36840 ONIVA01G36920 ONIVA01G37180 ONIVA01G37210 ONIVA01G37470 ONIVA01G37570 ONIVA01G37670 ONIVA01G37830 ONIVA01G38250 ONIVA01G38340 ONIVA01G38370 ONIVA01G39010 ONIVA01G39630 ONIVA01G39660 ONIVA01G40130 ONIVA01G40340 ONIVA01G40940 ONIVA01G41070 ONIVA01G41400
ONIVA01G41430 ONIVA01G41610 ONIVA01G41620 ONIVA01G41630 ONIVA01G41680 ONIVA01G42070 ONIVA01G42420 ONIVA01G43360 ONIVA01G43510 ONIVA01G43700 ONIVA01G43710 ONIVA01G43980 ONIVA01G44180 ONIVA01G44200 ONIVA01G44460 ONIVA01G44590 ONIVA01G45390 ONIVA01G45400 ONIVA01G45530 ONIVA01G45820 ONIVA01G45830 ONIVA01G46000 ONIVA01G46010 ONIVA01G46120 ONIVA01G46220
ONIVA01G46320 ONIVA01G46450 ONIVA01G46490 ONIVA01G46500 ONIVA01G46530 ONIVA01G46540 ONIVA01G46620 ONIVA01G46830 ONIVA01G46840 ONIVA01G46980 ONIVA01G47040 ONIVA01G47250 ONIVA01G47260 ONIVA01G47570 ONIVA01G48060 ONIVA01G48160 ONIVA01G48360 ONIVA01G48380 ONIVA01G48390 ONIVA01G48470 ONIVA01G48740 ONIVA01G49010 ONIVA01G49530 ONIVA01G49830 ONIVA01G50020
ONIVA01G50120 ONIVA01G50150 ONIVA01G50680 ONIVA01G50920 ONIVA01G51190 ONIVA01G51520 ONIVA01G51540 ONIVA01G51610 ONIVA01G51830 ONIVA01G51840 ONIVA01G52010 ONIVA02G00030 ONIVA02G00040 ONIVA02G00190 ONIVA02G00330 ONIVA02G00610 ONIVA02G00760 ONIVA02G00860 ONIVA02G00950 ONIVA02G00970 ONIVA02G01010 ONIVA02G01060 ONIVA02G01070 ONIVA02G01140 ONIVA02G01150
ONIVA02G01190 ONIVA02G01240 ONIVA02G01300 ONIVA02G01420 ONIVA02G01540 ONIVA02G01590 ONIVA02G01820 ONIVA02G01840 ONIVA02G01870 ONIVA02G02350 ONIVA02G02410 ONIVA02G02430 ONIVA02G02460 ONIVA02G02540 ONIVA02G02640 ONIVA02G02710 ONIVA02G02890 ONIVA02G03130 ONIVA02G03140 ONIVA02G03230 ONIVA02G03290 ONIVA02G03310 ONIVA02G03370 ONIVA02G03700 ONIVA02G03870
ONIVA02G03890 ONIVA02G04000 ONIVA02G04010 ONIVA02G04300 ONIVA02G04410 ONIVA02G04480 ONIVA02G04550 ONIVA02G04580 ONIVA02G04620 ONIVA02G04630 ONIVA02G04740 ONIVA02G04830 ONIVA02G05110 ONIVA02G05190 ONIVA02G05220 ONIVA02G05540 ONIVA02G05580 ONIVA02G06110 ONIVA02G06240 ONIVA02G06290 ONIVA02G06440 ONIVA02G06600 ONIVA02G07000 ONIVA02G07240 ONIVA02G07250
ONIVA02G07490 ONIVA02G07540 ONIVA02G07620 ONIVA02G07970 ONIVA02G07980 ONIVA02G08050 ONIVA02G08160 ONIVA02G08320 ONIVA02G08440 ONIVA02G08510 ONIVA02G08540 ONIVA02G08610 ONIVA02G08630 ONIVA02G08680 ONIVA02G08690 ONIVA02G08710 ONIVA02G08840 ONIVA02G08850 ONIVA02G09090 ONIVA02G09110 ONIVA02G09150 ONIVA02G09330 ONIVA02G09380 ONIVA02G09580 ONIVA02G09680
ONIVA02G09880 ONIVA02G10100 ONIVA02G10120 ONIVA02G10390 ONIVA02G10440 ONIVA02G10550 ONIVA02G10590 ONIVA02G10940 ONIVA02G11000 ONIVA02G11040 ONIVA02G11640 ONIVA02G11680 ONIVA02G11870 ONIVA02G11890 ONIVA02G11930 ONIVA02G11940 ONIVA02G12030 ONIVA02G12040 ONIVA02G12070 ONIVA02G12260 ONIVA02G12350 ONIVA02G12490 ONIVA02G12790 ONIVA02G12810 ONIVA02G12860
ONIVA02G12900 ONIVA02G13140 ONIVA02G13610 ONIVA02G13660 ONIVA02G14000 ONIVA02G14090 ONIVA02G14140 ONIVA02G14210 ONIVA02G14470 ONIVA02G14530 ONIVA02G14550 ONIVA02G14930 ONIVA02G15070 ONIVA02G15220 ONIVA02G15250 ONIVA02G15470 ONIVA02G15510 ONIVA02G16330 ONIVA02G16880 ONIVA02G16930 ONIVA02G17010 ONIVA02G17020 ONIVA02G17030 ONIVA02G17080 ONIVA02G17130
ONIVA02G17970 ONIVA02G18020 ONIVA02G18160 ONIVA02G18190 ONIVA02G18360 ONIVA02G18480 ONIVA02G19120 ONIVA02G19350 ONIVA02G19500 ONIVA02G19540 ONIVA02G19650 ONIVA02G19730 ONIVA02G19770 ONIVA02G20200 ONIVA02G20220 ONIVA02G20280 ONIVA02G20300 ONIVA02G20420 ONIVA02G20430 ONIVA02G20750 ONIVA02G20830 ONIVA02G21250 ONIVA02G21420 ONIVA02G21490 ONIVA02G21500
ONIVA02G21580 ONIVA02G22030 ONIVA02G22110 ONIVA02G22120 ONIVA02G22380 ONIVA02G22430 ONIVA02G22440 ONIVA02G22520 ONIVA02G22650 ONIVA02G22760 ONIVA02G22770 ONIVA02G22860 ONIVA02G22870 ONIVA02G23020 ONIVA02G23030 ONIVA02G23080 ONIVA02G23440 ONIVA02G24150 ONIVA02G24320 ONIVA02G24670 ONIVA02G24680 ONIVA02G24960 ONIVA02G25100 ONIVA02G25530 ONIVA02G25890
ONIVA02G25920 ONIVA02G26070 ONIVA02G26140 ONIVA02G26150 ONIVA02G26240 ONIVA02G26250 ONIVA02G26270 ONIVA02G26820 ONIVA02G27230 ONIVA02G27260 ONIVA02G27320 ONIVA02G27380 ONIVA02G27410 ONIVA02G28390 ONIVA02G28440 ONIVA02G28810 ONIVA02G28830 ONIVA02G29020 ONIVA02G29050 ONIVA02G29560 ONIVA02G29890 ONIVA02G30100 ONIVA02G30180 ONIVA02G30480 ONIVA02G30530
ONIVA02G30710 ONIVA02G30760 ONIVA02G30820 ONIVA02G30870 ONIVA02G31220 ONIVA02G31230 ONIVA02G31280 ONIVA02G31670 ONIVA02G31700 ONIVA02G31710 ONIVA02G31720 ONIVA02G31840 ONIVA02G31850 ONIVA02G31880 ONIVA02G31920 ONIVA02G32050 ONIVA02G32110 ONIVA02G32140 ONIVA02G32160 ONIVA02G32530 ONIVA02G32660 ONIVA02G32920 ONIVA02G33010 ONIVA02G33560 ONIVA02G33640
ONIVA02G33810 ONIVA02G33950 ONIVA02G33970 ONIVA02G34380 ONIVA02G34420 ONIVA02G34960 ONIVA02G34990 ONIVA02G35270 ONIVA02G35570 ONIVA02G35880 ONIVA02G36090 ONIVA02G36150 ONIVA02G36210 ONIVA02G36270 ONIVA02G36400 ONIVA02G36690 ONIVA02G36910 ONIVA02G37000 ONIVA02G37010 ONIVA02G37230 ONIVA02G37270 ONIVA02G37320 ONIVA02G37450 ONIVA02G37510 ONIVA02G37570
ONIVA02G37660 ONIVA02G37710 ONIVA02G37780 ONIVA02G37850 ONIVA02G38020 ONIVA02G38050 ONIVA02G38180 ONIVA02G38380 ONIVA02G38400 ONIVA02G38860 ONIVA02G39040 ONIVA02G39210 ONIVA02G39420 ONIVA02G39510 ONIVA02G39840 ONIVA02G39850 ONIVA02G40040 ONIVA02G40050 ONIVA02G40280 ONIVA02G40460 ONIVA02G40640 ONIVA02G41070 ONIVA02G41080 ONIVA02G41350 ONIVA03G00160
ONIVA03G00240 ONIVA03G00470 ONIVA03G00520 ONIVA03G00530 ONIVA03G00550 ONIVA03G00770 ONIVA03G00790 ONIVA03G01120 ONIVA03G01140 ONIVA03G01170 ONIVA03G01250 ONIVA03G01930 ONIVA03G01990 ONIVA03G02070 ONIVA03G02370 ONIVA03G02400 ONIVA03G03070 ONIVA03G03310 ONIVA03G03750 ONIVA03G03760 ONIVA03G03790 ONIVA03G04160 ONIVA03G04230 ONIVA03G04320 ONIVA03G04340
ONIVA03G05050 ONIVA03G05190 ONIVA03G05400 ONIVA03G05490 ONIVA03G05810 ONIVA03G05830 ONIVA03G05850 ONIVA03G05860 ONIVA03G06510 ONIVA03G06620 ONIVA03G06690 ONIVA03G07050 ONIVA03G07470 ONIVA03G07590 ONIVA03G07900 ONIVA03G07910 ONIVA03G07930 ONIVA03G08210 ONIVA03G08230 ONIVA03G08470 ONIVA03G08480 ONIVA03G08860 ONIVA03G08910 ONIVA03G09030 ONIVA03G09210
ONIVA03G09720 ONIVA03G09780 ONIVA03G09950 ONIVA03G10610 ONIVA03G10680 ONIVA03G11000 ONIVA03G11480 ONIVA03G11580 ONIVA03G11850 ONIVA03G12020 ONIVA03G12140 ONIVA03G12240 ONIVA03G12270 ONIVA03G12420 ONIVA03G12620 ONIVA03G12900 ONIVA03G13170 ONIVA03G13200 ONIVA03G13510 ONIVA03G13530 ONIVA03G13540 ONIVA03G13940 ONIVA03G14120 ONIVA03G14160 ONIVA03G14380
ONIVA03G14620 ONIVA03G15060 ONIVA03G15080 ONIVA03G15120 ONIVA03G15130 ONIVA03G15170 ONIVA03G15210 ONIVA03G15500 ONIVA03G15700 ONIVA03G16730 ONIVA03G16920 ONIVA03G17650 ONIVA03G17820 ONIVA03G17960 ONIVA03G18070 ONIVA03G18120 ONIVA03G18760 ONIVA03G18890 ONIVA03G19140 ONIVA03G19180 ONIVA03G19550 ONIVA03G19720 ONIVA03G19820 ONIVA03G19830 ONIVA03G19940
ONIVA03G20440 ONIVA03G20500 ONIVA03G20960 ONIVA03G21370 ONIVA03G21420 ONIVA03G21540 ONIVA03G21840 ONIVA03G21850 ONIVA03G22150 ONIVA03G22190 ONIVA03G22770 ONIVA03G23370 ONIVA03G23550 ONIVA03G23580 ONIVA03G23910 ONIVA03G23990 ONIVA03G24060 ONIVA03G24490 ONIVA03G25040 ONIVA03G25080 ONIVA03G25250 ONIVA03G25580 ONIVA03G25670 ONIVA03G25990 ONIVA03G26040
ONIVA03G26170 ONIVA03G26370 ONIVA03G26630 ONIVA03G27170 ONIVA03G27420 ONIVA03G27800 ONIVA03G28240 ONIVA03G28350 ONIVA03G28360 ONIVA03G28410 ONIVA03G28460 ONIVA03G29010 ONIVA03G29020 ONIVA03G29190 ONIVA03G29340 ONIVA03G29450 ONIVA03G29550 ONIVA03G29670 ONIVA03G29680 ONIVA03G29900 ONIVA03G30630 ONIVA03G30830 ONIVA03G30970 ONIVA03G31010 ONIVA03G31080
ONIVA03G31200 ONIVA03G31330 ONIVA03G31340 ONIVA03G31820 ONIVA03G31990 ONIVA03G32010 ONIVA03G32210 ONIVA03G32620 ONIVA03G32710 ONIVA03G32820 ONIVA03G32940 ONIVA03G32960 ONIVA03G33140 ONIVA03G33170 ONIVA03G33180 ONIVA03G33220 ONIVA03G33470 ONIVA03G33790 ONIVA03G33870 ONIVA03G33940 ONIVA03G34210 ONIVA03G34350 ONIVA03G34380 ONIVA03G34410 ONIVA03G34630
ONIVA03G34670 ONIVA03G34910 ONIVA03G35300 ONIVA03G35370 ONIVA03G35650 ONIVA03G35680 ONIVA03G35840 ONIVA03G35910 ONIVA03G36010 ONIVA03G36470 ONIVA03G36530 ONIVA03G36540 ONIVA03G36560 ONIVA03G36840 ONIVA03G36930 ONIVA03G37070 ONIVA03G37570 ONIVA03G37650 ONIVA03G37670 ONIVA03G37840 ONIVA03G37870 ONIVA03G38030 ONIVA03G38080 ONIVA03G38260 ONIVA03G38290
ONIVA03G38360 ONIVA03G38400 ONIVA03G38590 ONIVA03G38670 ONIVA03G38690 ONIVA03G38970 ONIVA03G39170 ONIVA03G39470 ONIVA03G39520 ONIVA03G39610 ONIVA03G39680 ONIVA03G40140 ONIVA03G40150 ONIVA03G40170 ONIVA03G40240 ONIVA03G40340 ONIVA03G40400 ONIVA03G40570 ONIVA03G40620 ONIVA03G40910 ONIVA03G41670 ONIVA03G41710 ONIVA03G41720 ONIVA03G41730 ONIVA03G42050
ONIVA03G42560 ONIVA03G42580 ONIVA03G42610 ONIVA03G42680 ONIVA03G42770 ONIVA03G42940 ONIVA03G43170 ONIVA03G43190 ONIVA03G43410 ONIVA03G43550 ONIVA03G43700 ONIVA03G43710 ONIVA03G43740 ONIVA03G43850 ONIVA03G43970 ONIVA04G00110 ONIVA04G00120 ONIVA04G00380 ONIVA04G00390 ONIVA04G00400 ONIVA04G00470 ONIVA04G00510 ONIVA04G00600 ONIVA04G01030 ONIVA04G01040
ONIVA04G01100 ONIVA04G01610 ONIVA04G02160 ONIVA04G02180 ONIVA04G02730 ONIVA04G02880 ONIVA04G02930 ONIVA04G03160 ONIVA04G03280 ONIVA04G03290 ONIVA04G03380 ONIVA04G04200 ONIVA04G04640 ONIVA04G04690 ONIVA04G04750 ONIVA04G04990 ONIVA04G05050 ONIVA04G05200 ONIVA04G05240 ONIVA04G05250 ONIVA04G05260 ONIVA04G05290 ONIVA04G05500 ONIVA04G05800 ONIVA04G05820
ONIVA04G06040 ONIVA04G06050 ONIVA04G06070 ONIVA04G06140 ONIVA04G06250 ONIVA04G06680 ONIVA04G06880 ONIVA04G07220 ONIVA04G07330 ONIVA04G07580 ONIVA04G07890 ONIVA04G08090 ONIVA04G08200 ONIVA04G08370 ONIVA04G08410 ONIVA04G08800 ONIVA04G09020 ONIVA04G09090 ONIVA04G09200 ONIVA04G09320 ONIVA04G09700 ONIVA04G09730 ONIVA04G09810 ONIVA04G10150 ONIVA04G10300
ONIVA04G10310 ONIVA04G10440 ONIVA04G10650 ONIVA04G10920 ONIVA04G11210 ONIVA04G11470 ONIVA04G11480 ONIVA04G11530 ONIVA04G11810 ONIVA04G12100 ONIVA04G12190 ONIVA04G12230 ONIVA04G12460 ONIVA04G12540 ONIVA04G12650 ONIVA04G12850 ONIVA04G13260 ONIVA04G13510 ONIVA04G13720 ONIVA04G14080 ONIVA04G14280 ONIVA04G14360 ONIVA04G14380 ONIVA04G14420 ONIVA04G14460
ONIVA04G14660 ONIVA04G15100 ONIVA04G15820 ONIVA04G15850 ONIVA04G15950 ONIVA04G16110 ONIVA04G16200 ONIVA04G16240 ONIVA04G16270 ONIVA04G16300 ONIVA04G16340 ONIVA04G16400 ONIVA04G16440 ONIVA04G16460 ONIVA04G16840 ONIVA04G17110 ONIVA04G17150 ONIVA04G17160 ONIVA04G17480 ONIVA04G17780 ONIVA04G17930 ONIVA04G18180 ONIVA04G18220 ONIVA04G18250 ONIVA04G18380
ONIVA04G18590 ONIVA04G18790 ONIVA04G19010 ONIVA04G19220 ONIVA04G19520 ONIVA04G19690 ONIVA04G20500 ONIVA04G20680 ONIVA04G20690 ONIVA04G20750 ONIVA04G21190 ONIVA04G21390 ONIVA04G21400 ONIVA04G21510 ONIVA04G21520 ONIVA04G21550 ONIVA04G21630 ONIVA04G21810 ONIVA04G22190 ONIVA04G22210 ONIVA04G22350 ONIVA04G22360 ONIVA04G23120 ONIVA04G23180 ONIVA04G23340
ONIVA04G23370 ONIVA04G23520 ONIVA04G23680 ONIVA04G23830 ONIVA04G23870 ONIVA04G24100 ONIVA04G24150 ONIVA04G24360 ONIVA04G24410 ONIVA04G24560 ONIVA04G24740 ONIVA04G24780 ONIVA04G24910 ONIVA04G24920 ONIVA04G24960 ONIVA04G25110 ONIVA04G25120 ONIVA04G25150 ONIVA04G25190 ONIVA04G25450 ONIVA04G25860 ONIVA04G25940 ONIVA04G26850 ONIVA04G26890 ONIVA04G26930
ONIVA04G26950 ONIVA04G27220 ONIVA04G27580 ONIVA04G27640 ONIVA04G27660 ONIVA04G27890 ONIVA04G28290 ONIVA04G28360 ONIVA04G28400 ONIVA04G28490 ONIVA04G28530 ONIVA04G28600 ONIVA04G28690 ONIVA04G28760 ONIVA04G28940 ONIVA04G28990 ONIVA04G29090 ONIVA04G29370 ONIVA04G29390 ONIVA04G29500 ONIVA04G29570 ONIVA04G30050 ONIVA05G00510 ONIVA05G00710 ONIVA05G00830
ONIVA05G00880 ONIVA05G00920 ONIVA05G01180 ONIVA05G01390 ONIVA05G01460 ONIVA05G01530 ONIVA05G01550 ONIVA05G01600 ONIVA05G01660 ONIVA05G01760 ONIVA05G01800 ONIVA05G01930 ONIVA05G02230 ONIVA05G02310 ONIVA05G02530 ONIVA05G02540 ONIVA05G02630 ONIVA05G02800 ONIVA05G02930 ONIVA05G03140 ONIVA05G03350 ONIVA05G03360 ONIVA05G03410 ONIVA05G03440 ONIVA05G03470
ONIVA05G03480 ONIVA05G03510 ONIVA05G03550 ONIVA05G03690 ONIVA05G04060 ONIVA05G04150 ONIVA05G04640 ONIVA05G04740 ONIVA05G04870 ONIVA05G04980 ONIVA05G05080 ONIVA05G05090 ONIVA05G05140 ONIVA05G05360 ONIVA05G05620 ONIVA05G06010 ONIVA05G06160 ONIVA05G06230 ONIVA05G06240 ONIVA05G06410 ONIVA05G06450 ONIVA05G06470 ONIVA05G06540 ONIVA05G07180 ONIVA05G07210
ONIVA05G07230 ONIVA05G07390 ONIVA05G07790 ONIVA05G07820 ONIVA05G07870 ONIVA05G07880 ONIVA05G08420 ONIVA05G08600 ONIVA05G08960 ONIVA05G09470 ONIVA05G09500 ONIVA05G09840 ONIVA05G09860 ONIVA05G09990 ONIVA05G10320 ONIVA05G10580 ONIVA05G10850 ONIVA05G11040 ONIVA05G11290 ONIVA05G11310 ONIVA05G11560 ONIVA05G11810 ONIVA05G11840 ONIVA05G12590 ONIVA05G12610
ONIVA05G12740 ONIVA05G12770 ONIVA05G12830 ONIVA05G12990 ONIVA05G13070 ONIVA05G13090 ONIVA05G13150 ONIVA05G13750 ONIVA05G13840 ONIVA05G14510 ONIVA05G14690 ONIVA05G15060 ONIVA05G15100 ONIVA05G15200 ONIVA05G15250 ONIVA05G15270 ONIVA05G15410 ONIVA05G15460 ONIVA05G15550 ONIVA05G15580 ONIVA05G15660 ONIVA05G16110 ONIVA05G16270 ONIVA05G16410 ONIVA05G17300
ONIVA05G17310 ONIVA05G18070 ONIVA05G18090 ONIVA05G18210 ONIVA05G18220 ONIVA05G18380 ONIVA05G18720 ONIVA05G19050 ONIVA05G19060 ONIVA05G19150 ONIVA05G19310 ONIVA05G19460 ONIVA05G19530 ONIVA05G19800 ONIVA05G19840 ONIVA05G20160 ONIVA05G20240 ONIVA05G20260 ONIVA05G20480 ONIVA05G20730 ONIVA05G20800 ONIVA05G20980 ONIVA05G21320 ONIVA05G21530 ONIVA05G21790
ONIVA05G21850 ONIVA05G22160 ONIVA05G22210 ONIVA05G22220 ONIVA05G22270 ONIVA05G22540 ONIVA05G22550 ONIVA05G23280 ONIVA05G23460 ONIVA05G23560 ONIVA05G23740 ONIVA05G23790 ONIVA05G24100 ONIVA05G24580 ONIVA05G24650 ONIVA05G24730 ONIVA05G24970 ONIVA05G25440 ONIVA05G25450 ONIVA05G25680 ONIVA05G26010 ONIVA05G26360 ONIVA05G26700 ONIVA05G26710 ONIVA05G27170
